A KEGG organism pathway
Organism: Dyella sp. GSA-30 (Prokaryotes > Bacteria > other Gammaproteobacteria > Dyella)
Derived from the reference map by orthology, which does not show that the pathway is active here.

[Reactions]
  dTDP-glucose => dTDP-4-oxo-6-deoxy-D-glucose. dTDP-glucose <=> dTDP-4-oxo-6-deoxy-D-glucose + H2O (R06513, EC 4.2.1.46). Catalysed by dTDP-glucose 4,6-dehydratase: rfbB (DYGSA30_16490).
  3,5-Dihydroxyphenylglyoxylate => 3,5-Dihydroxy-phenylglycine. 3,5-Dihydroxy-phenylglycine + 2-Oxoglutarate <=> 3,5-Dihydroxyphenylglyoxylate + L-Glutamate (R06634, EC 2.6.1.103). Catalysed by (S)-3,5-dihydroxyphenylglycine transaminase: avtA (DYGSA30_30050).
  L-Tyrosine + 4-Hydroxyphenylglyoxylate => 3-(4-Hydroxyphenyl)pyruvate + L-4-Hydroxyphenylglycine. 4-Hydroxyphenylglyoxylate + L-Tyrosine <=> L-4-Hydroxyphenylglycine + 3-(4-Hydroxyphenyl)pyruvate (R06626, EC 2.6.1.103). Catalysed by (S)-3,5-dihydroxyphenylglycine transaminase: avtA.

Name of this pathway: Biosynthesis of vancomycin group antibiotics - Dyella sp. GSA-30
KEGG pathway dyg01055
Class: Metabolism > Metabolism of terpenoids and polyketides
